Organism: Vaccinium macrocarpon
Source: MapMan bin assignment (PLAZA 5.0)

Genes assigned to this bin (4):
vmacro22651 vmacro21134 vmacro21135 vmacro22650

MapMan bin: Nucleotide metabolism > purines > salvage pathway > hypoxanthine/guanine phosphoribosyltransferase
Identifier: 6.1.3.2
Parent bin: Nucleotide metabolism > purines > salvage pathway
